MapMan bin: Protein biosynthesis > ribosome biogenesis > small ribosomal subunit (SSU) > SSU proteome > component RPS9
Species: Oryza brachyantha
Database: MapMan bin assignment (PLAZA 5.0)
Identifier: 17.1.3.1.10
Parent bin: Protein biosynthesis > ribosome biogenesis > small ribosomal subunit (SSU) > SSU proteome

Genes assigned to this bin (4):
LOC102705608, LOC102720558, LOC102721464, LOC102722351
